One subsystem of EMBL GEMs Lactobacillus hordei DSM 19519, a genome-scale metabolic model of Lactobacillus hordei DSM 19519: 5 reactions.
The model file names no subsystems; reactions are grouped by the subsystem or pathway that their identifiers have in BiGG, VMH, KEGG or MetaCyc, so a group may be only a fragment of its pathway.

reaction | equation | compartment | EC | gene rule | PMID
Allantoinase | Allantoin + H2O -> Allantoate + H+ | cytosol | 3.5.2.5 | - | -
Nitrate reductase (Menaquinol-8) (periplasm) | Menaquinol 8 [cytosol] + Nitrate [periplasm] -> Menaquinone 8 [cytosol] + H2O [periplasm] + Nitrite [periplasm] | several | 1.7.99.4 | - | -
Nitrite Reductase (Ubiquinole-8, periplasm) | 3 Ubiquinol-8 [cytosol] + 2 H+ [periplasm] + Nitrite [periplasm] -> 3 Ubiquinone-8 [cytosol] + 2 H2O [periplasm] + Ammonium [periplasm] | several | - | - | -
Nitrite Reductase (Menaquinole-8, periplasm) | 3 Menaquinol 8 [cytosol] + 2 H+ [periplasm] + Nitrite [periplasm] -> 3 Menaquinone 8 [cytosol] + 2 H2O [periplasm] + Ammonium [periplasm] | several | - | - | -
Ureidoglycolate hydrolase | 2 H+ + H2O + (-)-Ureidoglycolate -> CO2 + Glyoxylate + 2 Ammonium | cytosol | 3.5.3.19 | - | -

Subsystem: Nitrogen metabolism